Ascorbate and aldarate metabolism - Erwinia rhapontici
KEGG pathway erp00053
Organism: Erwinia rhapontici (Prokaryotes > Bacteria > Enterobacteria > Erwinia)
Genes are placed on KEGG's reference pathway by orthology. The organism may not use every step.
Class: Metabolism > Carbohydrate metabolism

UDP-GlcA/GalA biosynthesis, UDP-Glc => UDP-GlcA => UDP-GalA (module M00999, complete in this genome):
1. UDP-glucose => UDP-glucuronate. UDP-glucose + H2O + 2 NAD+ <=> UDP-glucuronate + 2 NADH + 2 H+ (R00286, EC 1.1.1.22). Catalysed by UDPglucose 6-dehydrogenase: LJN55_12875.
2. UDP-glucuronate <=> UDP-D-galacturonate (R01385, EC 5.1.3.6). Catalysed by UDP-glucuronate 4-epimerase: LJN55_12870.

Ascorbate degradation, ascorbate => D-xylulose-5P (module M00550, partly present):
1. Ascorbate => L-Ascorbate 6-phosphate. Protein N(pi)-phospho-L-histidine + Ascorbate <=> Protein histidine + L-Ascorbate 6-phosphate (R07671, EC 2.7.1.194). Catalysed by ascorbate PTS system EIIA or EIIAB component: LJN55_03610, LJN55_09140; ascorbate PTS system EIIB component: LJN55_03615, LJN55_09145; ascorbate PTS system EIIC component: LJN55_03620, LJN55_09150.
2. L-Ascorbate 6-phosphate => 3-Dehydro-L-gulonate 6-phosphate. Reaction R07677. No gene is listed for this step.
3. 3-Dehydro-L-gulonate 6-phosphate => L-Xylulose 5-phosphate. 3-Dehydro-L-gulonate 6-phosphate + H+ <=> L-Xylulose 5-phosphate + CO2 (R07125, EC 4.1.1.85). Catalysed by 3-dehydro-L-gulonate-6-phosphate decarboxylase: ulaD (LJN55_21175).
4. L-Xylulose 5-phosphate => L-Ribulose 5-phosphate. Reaction R03244. No gene is listed for this step.
5. L-Ribulose 5-phosphate <=> D-Xylulose 5-phosphate (R05850, EC 5.1.3.4). Catalysed by L-ribulose-5-phosphate 4-epimerase: araD (LJN55_11030), araD (LJN55_21185).

Further reactions:
- L-Gulonate <=> L-Gulono-1,4-lactone. L-Gulono-1,4-lactone + H2O <=> L-Gulonate (R02933, EC 3.1.1.17). Catalysed by gluconolactonase: LJN55_21150.
- D-Glucuronolactone <=> D-Glucarate. D-Glucuronolactone + NAD+ + 2 H2O <=> D-Glucarate + NADH + H+ (R02957, EC 1.2.1.3). Catalysed by aldehyde dehydrogenase (NAD+): LJN55_09530.
- 2,5-Dioxopentanoate <=> 2-Oxoglutarate. 2,5-Dioxopentanoate + NADP+ + H2O <=> 2-Oxoglutarate + NADPH + H+ (R00264, EC 1.2.1.3). Catalysed by aldehyde dehydrogenase (NAD+): LJN55_09530.
- 3-Dehydro-L-gulonate <=> (4R,5S)-4,5,6-Trihydroxy-2,3-dioxohexanoate. 3-Dehydro-L-gulonate + NAD+ <=> (4R,5S)-4,5,6-Trihydroxy-2,3-dioxohexanoate + NADH + H+ (R02637, EC 1.1.1.130). Catalysed by 3-dehydro-L-gulonate 2-dehydrogenase: yiaK (LJN55_21155).
- 3-Dehydro-L-gulonate <=> (4R,5S)-4,5,6-Trihydroxy-2,3-dioxohexanoate. 3-Dehydro-L-gulonate + NADP+ <=> (4R,5S)-4,5,6-Trihydroxy-2,3-dioxohexanoate + NADPH + H+ (R02639, EC 1.1.1.130). Catalysed by 3-dehydro-L-gulonate 2-dehydrogenase: yiaK.
- 3-Dehydro-L-gulonate => 3-Dehydro-L-gulonate 6-phosphate. 3-Dehydro-L-gulonate + ATP <=> 3-Dehydro-L-gulonate 6-phosphate + ADP (R07127, EC 2.7.1.53). Catalysed by L-xylulokinase: LJN55_21170.

Modules complete in this genome:
- UDP-GlcA/GalA biosynthesis, UDP-Glc => UDP-GlcA => UDP-GalA (M00999)
